Taurine and hypotaurine metabolism - Gordonia polyisoprenivorans
KEGG pathway gpo00430
Organism: Gordonia polyisoprenivorans (Prokaryotes > Bacteria > Actinomycetota > Gordonia)
The steps and any description are KEGG's general ones. This genome's genes are matched to them by orthology.
Class: Metabolism > Metabolism of other amino acids

Phosphate acetyltransferase-acetate kinase pathway, acetyl-CoA => acetate (module M00579, complete in this genome):
1. Acetyl-CoA <=> Acetyl phosphate. Acetyl-CoA + Orthophosphate <=> CoA + Acetyl phosphate (R00230, EC 2.3.1.8). Catalysed by phosphate acetyltransferase: pta (GPOL_c06360).
2. Acetyl phosphate <=> Acetate. ATP + Acetate <=> ADP + Acetyl phosphate (R00315, EC 2.7.2.1). Catalysed by acetate kinase: ackA (GPOL_c06370).

Further reactions:
- L-Cysteate => Taurine. L-Cysteate <=> Taurine + CO2 (R01682, EC 4.1.1.15). Catalysed by glutamate decarboxylase: gadB (GPOL_c34020).
- 2-Oxoglutarate + Taurine => L-Glutamate + Sulfoacetaldehyde. Taurine + 2-Oxoglutarate <=> Sulfoacetaldehyde + L-Glutamate (R01684, EC 2.6.1.55). Catalysed by taurine---2-oxoglutarate transaminase: GPOL_c08840.
- L-Glutamate => 2-Oxoglutarate. L-Glutamate + NAD+ + H2O <=> 2-Oxoglutarate + Ammonia + NADH + H+ (R00243, EC 1.4.1.2). Catalysed by glutamate dehydrogenase: GPOL_c19220.
- Taurine => 5-L-Glutamyl-taurine. (5-L-Glutamyl)-peptide + Taurine <=> Peptide + 5-L-Glutamyl-taurine (R01687, EC 2.3.2.2). Catalysed by gamma-glutamyltranspeptidase / glutathione hydrolase: ggt (GPOL_c01860).
- Taurine => Aminoacetaldehyde + Sulfite. Taurine + 2-Oxoglutarate + Oxygen <=> Sulfite + Aminoacetaldehyde + Succinate + CO2 (R05320, EC 1.14.11.17). Catalysed by taurine dioxygenase: GPOL_c12140.
- L-Alanine <=> Pyruvate. L-Alanine + NAD+ + H2O <=> Pyruvate + Ammonia + NADH + H+ (R00396, EC 1.4.1.1). Catalysed by alanine dehydrogenase: ald (GPOL_c20630).
- 3-Sulfino-L-alanine => Hypotaurine. 3-Sulfino-L-alanine <=> Hypotaurine + CO2 (R02466, EC 4.1.1.15). Catalysed by glutamate decarboxylase: gadB.

Compounds on the reference map, across all species:
Pyruvate; Acetyl-CoA; L-Glutamate; 2-Oxoglutarate; Acetate; L-Alanine; Acetaldehyde; Sulfite; L-Cysteine; Acetyl phosphate; Taurine; L-Cysteate; Hypotaurine; Sulfoacetaldehyde; 3-Sulfino-L-alanine; Cysteamine; Taurocyamine; N-Phosphotaurocyamine; Taurocholate; 2-Hydroxyethanesulfonate; 5-L-Glutamyl-taurine; Aminoacetaldehyde; Sulfoacetate; Sulfoacetyl-CoA

Modules complete in this genome:
- Phosphate acetyltransferase-acetate kinase pathway, acetyl-CoA => acetate (M00579)

Related pathways:
- Cysteine and methionine metabolism; Cyanoamino acid metabolism; Glutathione metabolism; Pyruvate metabolism; Sulfur metabolism
